Organism: Blastococcus aurantiacus. Proteins placed by automatic annotation (unreviewed entries).

Sub-pathway: L-homocysteine from S-adenosyl-L-homocysteine
Step 1 of 1: adenosylhomocysteinase (EC 3.13.2.1). Genes: ahcY (SAMN05660662_2152, A0A1G7KYC0)
  S-adenosyl-L-homocysteine + H2O = L-homocysteine + adenosine [RHEA:21708]

Pathway: L-homocysteine biosynthesis (amino-acid biosynthesis) in Blastococcus aurantiacus.
